Isopentenyl diphosphate biosynthesis via DXP pathway in Agromyces ramosus

Class: Isoprenoid biosynthesis. Proteins placed by automatic annotation (unreviewed entries).

Sub-pathway: isopentenyl diphosphate from 1-deoxy-D-xylulose 5-phosphate
Step 1 of 6: 1-deoxy-D-xylulose-5-phosphate reductoisomerase (EC 1.1.1.267). Genes: dxr (EV187_0189, A0A4Q7MK54)
  2-C-methyl-D-erythritol 4-phosphate + NADP(+) = 1-deoxy-D-xylulose 5-phosphate + NADPH + H(+) [RHEA:13717]
Step 3 of 6: 4-(cytidine 5'-diphospho)-2-C-methyl-D-erythritol kinase (EC 2.7.1.148). Genes: ispE (EV187_1339, A0A4V2EZ88)
  4-CDP-2-C-methyl-D-erythritol + ATP = 4-CDP-2-C-methyl-D-erythritol 2-phosphate + ADP + H(+) [RHEA:18437]
Step 4 of 6: 2-C-methyl-D-erythritol 2,4-cyclodiphosphate synthase (EC 4.6.1.12); 2-C-methyl-D-erythritol 4-phosphate cytidylyltransferase (EC 2.7.7.60). Genes: ispDF (EV187_2474, A0A4Q7M9Z3)
  4-CDP-2-C-methyl-D-erythritol 2-phosphate = 2-C-methyl-D-erythritol 2,4-cyclic diphosphate + CMP [RHEA:23864]
  2-C-methyl-D-erythritol 4-phosphate + CTP + H(+) = 4-CDP-2-C-methyl-D-erythritol + diphosphate [RHEA:13429]
Step 5 of 6: (E)-4-hydroxy-3-methylbut-2-enyl-diphosphate synthase (flavodoxin) (EC 1.17.7.3). Genes: ispG (EV187_0170, A0A4Q7MM94)
  (2E)-4-hydroxy-3-methylbut-2-enyl diphosphate + oxidized [flavodoxin] + H2O + 2 H(+) = 2-C-methyl-D-erythritol 2,4-cyclic diphosphate + reduced [flavodoxin] [RHEA:43604]
Step 6 of 6: 4-hydroxy-3-methylbut-2-enyl diphosphate reductase (EC 1.17.7.4). Genes: ispH (EV187_1403, A0A4Q7MG29)
  dimethylallyl diphosphate + 2 oxidized [2Fe-2S]-[ferredoxin] + H2O = (2E)-4-hydroxy-3-methylbut-2-enyl diphosphate + 2 reduced [2Fe-2S]-[ferredoxin] + 2 H(+) [RHEA:24825]
  isopentenyl diphosphate + 2 oxidized [2Fe-2S]-[ferredoxin] + H2O = (2E)-4-hydroxy-3-methylbut-2-enyl diphosphate + 2 reduced [2Fe-2S]-[ferredoxin] + 2 H(+) [RHEA:24488]
